L-tryptophan degradation via kynurenine pathway in Fundulus heteroclitus

Class: Amino-acid degradation. Proteins placed by automatic annotation (unreviewed entries).

Sub-pathway: L-kynurenine from L-tryptophan
Step 1 of 2: tryptophan 2,3-dioxygenase (EC 1.13.11.11). Genes: TDO2 (A0A3Q2P3F7)
  L-tryptophan + O2 = N-formyl-L-kynurenine [RHEA:24536]
Step 2 of 2: arylformamidase (EC 3.5.1.9). Genes: AFMID (A0A147AZ47)
  N-formyl-L-kynurenine + H2O = L-kynurenine + formate + H(+) [RHEA:13009]
